Organism: Zostera marina
Source: PlantRegMap
Method: promoter scan with the factor's binding motif, no further support

Genes with the motif in their promoter (1360):
Zosma214g00010, Zosma5g02900, Zosma317g00150, Zosma252g00090, Zosma289g00190, Zosma14g00820, Zosma159g00400, Zosma240g00270, Zosma82g00220, Zosma106g00150, Zosma105g00770, Zosma38g01390, Zosma227g00010, Zosma72g00090, Zosma23g01010, Zosma14g00830, Zosma13g00630, Zosma49g00690, Zosma150g00090, Zosma293g00080, Zosma63g00320, Zosma223g00210, Zosma2g02260, Zosma41g01230, Zosma99g00320,
Zosma38g00900, Zosma15g01250, Zosma25g00900, Zosma43g00630, Zosma40g00580, Zosma106g00480, Zosma17g00050, Zosma6g02270, Zosma65g00840, Zosma38g01310, Zosma156g00360, Zosma59g00490, Zosma69g00280, Zosma156g00050, Zosma76g00690, Zosma425g00040, Zosma18g01190, Zosma8216g00010, Zosma87g00930, Zosma213g00130, Zosma183g00100, Zosma158g00350, Zosma113g00590, Zosma185g00640, Zosma7g00280,
Zosma47g00240, Zosma214g00270, Zosma246g00370, Zosma1249g00030, Zosma2g03570, Zosma19g00270, Zosma468g00010, Zosma82g00340, Zosma107g00830, Zosma378g00080, Zosma77g00260, Zosma75g00720, Zosma74g00740, Zosma188g00090, Zosma72g00490, Zosma89g01120, Zosma116g00810, Zosma183g00370, Zosma230g00220, Zosma123g00490, Zosma28g00500, Zosma4g00350, Zosma91g00270, Zosma84g00310, Zosma25g01430,
Zosma181g00360, Zosma97g00200, Zosma291g00180, Zosma25g01440, Zosma27g00590, Zosma140g00290, Zosma87g00350, Zosma23g00830, Zosma4g01150, Zosma129g00290, Zosma136g00280, Zosma4g00840, Zosma215g00250, Zosma58g00810, Zosma241g00360, Zosma26g00630, Zosma18g00730, Zosma93g00900, Zosma174g00370, Zosma18g01050, Zosma23g00600, Zosma188g00200, Zosma114g00560, Zosma69g00390, Zosma108g00190,
Zosma782g00030, Zosma98g00530, Zosma20g00770, Zosma291g00210, Zosma82g00330, Zosma25g00090, Zosma117g00670, Zosma133g00520, Zosma4g00850, Zosma135g00100, Zosma44g00090, Zosma34g00740, Zosma32g00040, Zosma160g00410, Zosma58g00530, Zosma2g01550, Zosma220g00020, Zosma170g00220, Zosma125g00160, Zosma445g00030, Zosma983g00010, Zosma169g00490, Zosma1g01000, Zosma7g01680, Zosma52g00780,
Zosma139g00170, Zosma27g01380, Zosma96g00490, Zosma76g00270, Zosma208g00330, Zosma17g00980, Zosma111g00450, Zosma87g00270, Zosma185g00110, Zosma69g00040, Zosma31g01310, Zosma26g00460, Zosma29g01660, Zosma42g00050, Zosma185g00010, Zosma223g00050, Zosma101g00440, Zosma9g01090, Zosma117g00900, Zosma196g00350, Zosma75g00710, Zosma67g00400, Zosma36g00100, Zosma146g00550, Zosma26g00060,
Zosma294g00050, Zosma155g00440, Zosma108g00360, Zosma81g00140, Zosma200g00190, Zosma59g00830, Zosma88g00770, Zosma48g00810, Zosma153g00260, Zosma35g00750, Zosma31g00600, Zosma38g00920, Zosma24g01300, Zosma192g00080, Zosma225g00110, Zosma240g00160, Zosma133g00030, Zosma54g01210, Zosma283g00080, Zosma26g00650, Zosma195g00190, Zosma13g00340, Zosma20g01110, Zosma38g00910, Zosma60g00470,
Zosma349g00010, Zosma24g00330, Zosma140g00240, Zosma166g00300, Zosma30g00590, Zosma199g00080, Zosma120g00660, Zosma17g01130, Zosma223g00340, Zosma171g00490, Zosma46g00500, Zosma146g00560, Zosma136g00320, Zosma215g00330, Zosma418g00030, Zosma211g00060, Zosma2g02360, Zosma351g00120, Zosma2g00260, Zosma215g00180, Zosma41g00210, Zosma9g00570, Zosma132g00140, Zosma91g00900, Zosma88g00400,
Zosma108g00180, Zosma238g00040, Zosma74g00810, Zosma109g00380, Zosma144g00210, Zosma43g00750, Zosma60g00610, Zosma43g00250, Zosma40g00380, Zosma125g00690, Zosma228g00100, Zosma10410g00010, Zosma32g00490, Zosma340g00120, Zosma166g00750, Zosma6g01380, Zosma188g00190, Zosma9g01360, Zosma100g00220, Zosma93g00330, Zosma189g00410, Zosma2g00990, Zosma2g02400, Zosma78g00990, Zosma174g00190,
Zosma42g00240, Zosma98g00080, Zosma146g00390, Zosma477g00150, Zosma513g00060, Zosma509g00010, Zosma75g00220, Zosma338g00090, Zosma2g02720, Zosma241g00090, Zosma14g00470, Zosma2g01280, Zosma71g00040, Zosma3g01440, Zosma8g00250, Zosma77g00830, Zosma10g00730, Zosma235g00240, Zosma107g00490, Zosma275g00090, Zosma26g00070, Zosma205g00420, Zosma23g00380, Zosma57g00550, Zosma38g00360,
Zosma25g01080, Zosma730g00030, Zosma162g00490, Zosma298g00050, Zosma16g00030, Zosma282g00100, Zosma41g00140, Zosma270g00110, Zosma26g00450, Zosma81g00900, Zosma375g00230, Zosma280g00010, Zosma75g00060, Zosma1g02230, Zosma107g00350, Zosma62g00390, Zosma55g00430, Zosma135g00260, Zosma452g00040, Zosma438g00030, Zosma95g00480, Zosma78g00480, Zosma7g01350, Zosma241g00280, Zosma9g01640,
Zosma27g00140, Zosma32g00210, Zosma185g00390, Zosma46g00140, Zosma77g00780, Zosma486g00180, Zosma117g00830, Zosma169g00060, Zosma26g01370, Zosma3g01970, Zosma111g00330, Zosma192g00550, Zosma106g00750, Zosma156g00010, Zosma243g00090, Zosma9g00340, Zosma179g00190, Zosma13g01160, Zosma338g00190, Zosma2264g00010, Zosma165g00130, Zosma133g00600, Zosma81g00560, Zosma106g00430, Zosma88g00390,
Zosma196g00090, Zosma2g01590, Zosma71g00020, Zosma270g00060, Zosma97g00450, Zosma86g00360, Zosma97g00740, Zosma166g00370, Zosma48g00030, Zosma32g00930, Zosma239g00270, Zosma33g00850, Zosma107g00820, Zosma223g00470, Zosma253g00100, Zosma44g00330, Zosma408g00070, Zosma166g00660, Zosma52g01200, Zosma251g00070, Zosma53g00690, Zosma14g01360, Zosma237g00100, Zosma20g00780, Zosma294g00040,
Zosma2g03230, Zosma93g00250, Zosma29g00320, Zosma81g01020, Zosma144g00200, Zosma10g01200, Zosma86g00380, Zosma13g00720, Zosma267g00290, Zosma176g00400, Zosma2g00910, Zosma19g01340, Zosma125g00070, Zosma259g00220, Zosma179g00200, Zosma226g00200, Zosma56g00020, Zosma14g00880, Zosma69g00330, Zosma213g00050, Zosma37g00100, Zosma98g00370, Zosma147g00190, Zosma2g03240, Zosma147g00020,
Zosma25g01330, Zosma194g00040, Zosma6g01880, Zosma477g00020, Zosma33g01240, Zosma195g00040, Zosma136g00070, Zosma486g00170, Zosma52g00030, Zosma4g01000, Zosma208g00170, Zosma38g00990, Zosma7g01200, Zosma97g00440, Zosma34g00690, Zosma135g00540, Zosma148g00320, Zosma140g00190, Zosma303g00140, Zosma12g00740, Zosma584g00030, Zosma23g00420, Zosma97g00580, Zosma310g00190, Zosma95g00440,
Zosma22g01400, Zosma6g02110, Zosma16g00580, Zosma31g00800, Zosma25g01680, Zosma3g01750, Zosma82g00860, Zosma122g00240, Zosma4g01280, Zosma23g01020, Zosma2g02610, Zosma7g00530, Zosma95g00030, Zosma5g02620, Zosma42g00310, Zosma168g00140, Zosma24g00210, Zosma1g00110, Zosma111g00170, Zosma98g00380, Zosma185g00330, Zosma208g00270, Zosma37g00360, Zosma84g00470, Zosma159g00090,
Zosma65g00650, Zosma5g01210, Zosma50g00890, Zosma62g00060, Zosma18g01290, Zosma40g00700, Zosma81g01040, Zosma264g00200, Zosma44g01020, Zosma78g00030, Zosma96g00730, Zosma120g00390, Zosma37g01340, Zosma5g03010, Zosma7g01380, Zosma14g00260, Zosma374g00130, Zosma91g00300, Zosma43g00770, Zosma6g00390, Zosma135g00210, Zosma125g00610, Zosma91g00810, Zosma103g00500, Zosma58g00410,
Zosma7g00490, Zosma44g00250, Zosma65g00030, Zosma40g00370, Zosma67g00040, Zosma50g00720, Zosma158g00300, Zosma59g00580, Zosma25g00640, Zosma183g00160, Zosma63g00430, Zosma135g00450, Zosma103g00580, Zosma81g00930, Zosma44g00310, Zosma56g00760, Zosma44g00810, Zosma9g01170, Zosma269g00070, Zosma28g00270, Zosma42g01160, Zosma38g00930, Zosma5g02300, Zosma68g00660, Zosma56g00710,
Zosma31g01250, Zosma13g00320, Zosma14g00090, Zosma136g00270, Zosma9g00100, Zosma2g00270, Zosma18g00110, Zosma323g00010, Zosma7g01470, Zosma5g02180, Zosma1g03060, Zosma28g00630, Zosma117g00880, Zosma106g00160, Zosma87g00560, Zosma11g00490, Zosma81g00830, Zosma86g00370, Zosma86g00250, Zosma158g00110, Zosma146g00310, Zosma2g02630, Zosma2g02780, Zosma18g01320, Zosma37g00090,
Zosma54g00900, Zosma158g00250, Zosma237g00280, Zosma112g00520, Zosma50g00030, Zosma112g00290, Zosma200g00200, Zosma5g00970, Zosma113g00030, Zosma45g00770, Zosma353g00050, Zosma105g00650, Zosma29g00010, Zosma425g00050, Zosma270g00260, Zosma730g00040, Zosma4g00370, Zosma27g00720, Zosma114g00070, Zosma49g00410, Zosma38g01250, Zosma23g00660, Zosma111g00270, Zosma6g02100, Zosma196g00360,
Zosma33g00500, Zosma11811g00010, Zosma117g00640, Zosma468g00020, Zosma14g01220, Zosma248g00040, Zosma44g00270, Zosma65g00350, Zosma3g01000, Zosma160g00260, Zosma24g00240, Zosma208g00230, Zosma172g00140, Zosma54g00770, Zosma101g00430, Zosma3g00850, Zosma474g00100, Zosma96g00700, Zosma126g00080, Zosma30g00270, Zosma37g01160, Zosma1224g00010, Zosma82g00200, Zosma33g00970, Zosma277g00010,
Zosma39g00430, Zosma241g00430, Zosma56g00750, Zosma34g00820, Zosma110g00280, Zosma64g00720, Zosma320g00040, Zosma98g00200, Zosma278g00020, Zosma306g00200, Zosma251g00020, Zosma80g00360, Zosma20g01130, Zosma107g00210, Zosma16g01700, Zosma156g00200, Zosma12g00360, Zosma4g00400, Zosma8g00600, Zosma17g00650, Zosma3g01190, Zosma1g01150, Zosma174g00090, Zosma56g00640, Zosma47g00160,
Zosma17g00450, Zosma29g00090, Zosma116g00380, Zosma13g00230, Zosma16g01790, Zosma32g00460, Zosma366g00070, Zosma38g00640, Zosma30g00360, Zosma135g00520, Zosma181g00060, Zosma248g00320, Zosma55g00170, Zosma41g00100, Zosma31g01260, Zosma16g00180, Zosma167g00050, Zosma10g00680, Zosma116g00120, Zosma27g00350, Zosma29g00870, Zosma20g01430, Zosma15g01110, Zosma17g01290, Zosma55g00500,
Zosma39g00180, Zosma16g00860, Zosma64g00380, Zosma133g00630, Zosma36g00110, Zosma29g01110, Zosma477g00100, Zosma82g00850, Zosma16g00840, Zosma91g00260, Zosma209g00420, Zosma91g00630, Zosma3g00190, Zosma78g00680, Zosma149g00240, Zosma31g00770, Zosma92g00920, Zosma133g00510, Zosma102g00120, Zosma183g00250, Zosma146g00630, Zosma20g00050, Zosma5g02310, Zosma14g00860, Zosma138g00100,
Zosma2g00520, Zosma20g01440, Zosma2g01680, Zosma149g00090, Zosma225g00230, Zosma33g01080, Zosma87g00380, Zosma91g00050, Zosma43g00930, Zosma68g00590, Zosma65g00920, Zosma101g00310, Zosma56g00700, Zosma96g00500, Zosma155g00450, Zosma137g00500, Zosma34g00930, Zosma74g00410, Zosma181g00260, Zosma39g00670, Zosma81g00090, Zosma38g00070, Zosma189g00480, Zosma87g00300, Zosma169g00380,
Zosma29g00690, Zosma166g00430, Zosma39g00480, Zosma95g00210, Zosma27g00130, Zosma21g00480, Zosma4g00660, Zosma2622g00020, Zosma215g00260, Zosma52g00440, Zosma111g00390, Zosma106g00490, Zosma477g00130, Zosma39g00680, Zosma52g00700, Zosma105g00610, Zosma114g01090, Zosma87g00940, Zosma1g01490, Zosma29g00880, Zosma116g00010, Zosma415g00130, Zosma54g00150, Zosma146g00100, Zosma173g00160,
Zosma17g01100, Zosma46g00510, Zosma80g00170, Zosma1g00930, Zosma132g00100, Zosma43g00470, Zosma4g00890, Zosma56g00520, Zosma15g01210, Zosma137g00230, Zosma3g00440, Zosma69g00150, Zosma196g00080, Zosma108g00370, Zosma15g01750, Zosma77g00100, Zosma1730g00020, Zosma74g00920, Zosma54g00100, Zosma157g00170, Zosma55g00360, Zosma31g00110, Zosma248g00480, Zosma53g00700, Zosma149g00380,
Zosma258g00150, Zosma125g00210, Zosma24g00220, Zosma109g00050, Zosma65g00230, Zosma91g00620, Zosma117g00490, Zosma64g00040, Zosma26g00800, Zosma10g00160, Zosma106g00110, Zosma37g00500, Zosma132g00570, Zosma17g01250, Zosma243g00080, Zosma196g00020, Zosma115g00230, Zosma213g00140, Zosma117g00430, Zosma185g00470, Zosma143g00050, Zosma161g00870, Zosma54g01010, Zosma303g00020, Zosma29g00070,
Zosma330g00090, Zosma216g00220, Zosma208g00240, Zosma44g00230, Zosma248g00370, Zosma117g00570, Zosma149g00390, Zosma115g00030, Zosma55g00710, Zosma129g00180, Zosma141g00150, Zosma77g00880, Zosma117g00480, Zosma149g00140, Zosma59g00250, Zosma8g00990, Zosma20g01000, Zosma28g00400, Zosma135g00470, Zosma345g00110, Zosma69g00180, Zosma24g00140, Zosma160g00400, Zosma146g00620, Zosma22g01240,
Zosma98g00390, Zosma10g00140, Zosma281g00100, Zosma88g00350, Zosma137g00100, Zosma18g00010, Zosma207g00150, Zosma7g01210, Zosma425g00190, Zosma114g00520, Zosma112g00530, Zosma158g00230, Zosma282g00060, Zosma18g01060, Zosma16g00320, Zosma25g01320, Zosma94g00460, Zosma353g00080, Zosma6g00080, Zosma273g00090, Zosma2g03310, Zosma48g00250, Zosma39g00650, Zosma75g00110, Zosma409g00070,
Zosma153g00140, Zosma38g00760, Zosma4g01370, Zosma51g00060, Zosma313g00020, Zosma65g00100, Zosma157g00090, Zosma8g01770, Zosma101g00370, Zosma92g00810, Zosma22g00760, Zosma115g00310, Zosma113g00470, Zosma345g00120, Zosma114g00570, Zosma50g00840, Zosma107g00060, Zosma146g00110, Zosma25g01610, Zosma146g00120, Zosma14g00990, Zosma65g00670, Zosma22g01130, Zosma150g00240, Zosma69g01000,
Zosma194g00100, Zosma138g00060, Zosma323g00130, Zosma16g01760, Zosma92g00870, Zosma106g00620, Zosma246g00320, Zosma3g01100, Zosma77g00270, Zosma279g00020, Zosma52g00270, Zosma146g00070, Zosma50g00760, Zosma45g00640, Zosma21g00920, Zosma29g00540, Zosma9953g00020, Zosma158g00080, Zosma23g00990, Zosma89g01320, Zosma302g00030, Zosma24g00400, Zosma56g00230, Zosma170g00080, Zosma55g00350,
Zosma125g00700, Zosma96g00520, Zosma41g01140, Zosma24g01390, Zosma443g00010, Zosma205g00080, Zosma65g00980, Zosma123g00480, Zosma281g00160, Zosma1g03740, Zosma181g00430, Zosma64g00660, Zosma408g00150, Zosma2g01220, Zosma54g01040, Zosma109g00070, Zosma93g00560, Zosma29g00950, Zosma33g00610, Zosma10g00240, Zosma182g00300, Zosma6g01460, Zosma24g00560, Zosma72g00210, Zosma220g00160,
Zosma44g01300, Zosma81g00940, Zosma89g00250, Zosma183g00340, Zosma56g01140, Zosma297g00060, Zosma35g00090, Zosma486g00150, Zosma106g00320, Zosma98g00090, Zosma193g00380, Zosma342g00010, Zosma87g00290, Zosma1g01990, Zosma85g01230, Zosma165g00140, Zosma13g01290, Zosma80g00540, Zosma21g00040, Zosma201g00280, Zosma164g00180, Zosma77g00030, Zosma23g00470, Zosma30g01020, Zosma54g01200,
Zosma43g00680, Zosma16g01440, Zosma467g00180, Zosma486g00020, Zosma530g00040, Zosma30g01140, Zosma41g00310, Zosma292g00140, Zosma19g00800, Zosma44g01580, Zosma264g00240, Zosma96g00690, Zosma283g00090, Zosma16g01430, Zosma116g00820, Zosma401g00150, Zosma18g01130, Zosma222g00230, Zosma268g00040, Zosma20g00790, Zosma79g00440, Zosma140g00280, Zosma139g00180, Zosma10g00690, Zosma87g00610,
Zosma2g02790, Zosma29g00080, Zosma30g00370, Zosma314g00190, Zosma82g00260, Zosma3g00720, Zosma156g00300, Zosma115g00090, Zosma122g00880, Zosma52g01050, Zosma96g00510, Zosma185g00650, Zosma75g00180, Zosma150g00060, Zosma99g00330, Zosma281g00040, Zosma65g00340, Zosma96g00480, Zosma79g00570, Zosma307g00030, Zosma57g00260, Zosma82g00700, Zosma60g00480, Zosma195g00160, Zosma175g00420,
Zosma343g00030, Zosma64g00670, Zosma251g00080, Zosma1255g00020, Zosma93g00360, Zosma499g00010, Zosma31g00100, Zosma23g01490, Zosma118g00340, Zosma174g00350, Zosma21g00930, Zosma87g00670, Zosma51g00050, Zosma11g00190, Zosma83g00450, Zosma65g00600, Zosma3g00810, Zosma29g00560, Zosma71g00440, Zosma22g00110, Zosma79g00580, Zosma50g00420, Zosma143g00060, Zosma205g00120, Zosma319g00030,
Zosma93g00070, Zosma44g00080, Zosma162g00480, Zosma29g01240, Zosma192g00180, Zosma120g00450, Zosma65g01000, Zosma107g00440, Zosma307g00070, Zosma161g00110, Zosma14g00690, Zosma75g00120, Zosma113g00360, Zosma12g00870, Zosma15g01050, Zosma375g00050, Zosma317g00160, Zosma88g00610, Zosma65g00750, Zosma25g00890, Zosma97g00720, Zosma122g00690, Zosma196g00120, Zosma52g01130, Zosma7g01430,
Zosma122g00580, Zosma248g00490, Zosma108g00170, Zosma10g00250, Zosma267g00350, Zosma33g00240, Zosma96g00330, Zosma109g00300, Zosma91g00860, Zosma54g01020, Zosma186g00250, Zosma75g00390, Zosma198g00100, Zosma3g00600, Zosma162g00220, Zosma236g00200, Zosma174g00300, Zosma9g01650, Zosma124g00240, Zosma42g00710, Zosma207g00120, Zosma85g00790, Zosma27g00730, Zosma86g00170, Zosma53g00830,
Zosma12g00210, Zosma85g00620, Zosma114g00760, Zosma87g00550, Zosma28g00510, Zosma48g00180, Zosma13515g00010, Zosma15g00460, Zosma98g00450, Zosma85g01160, Zosma148g00310, Zosma24g00570, Zosma21g00130, Zosma78g00290, Zosma46g00430, Zosma413g00020, Zosma3g00910, Zosma149g00060, Zosma24g00160, Zosma44g01220, Zosma111g00160, Zosma79g00430, Zosma99g00370, Zosma53g00300, Zosma94g00030,
Zosma239g00280, Zosma34g01190, Zosma47g00060, Zosma140g00110, Zosma31g00960, Zosma1g00970, Zosma1g01010, Zosma3g00900, Zosma154g00020, Zosma24g01270, Zosma189g00640, Zosma27g01060, Zosma209g00340, Zosma11g00970, Zosma413g00060, Zosma5g01740, Zosma49g00770, Zosma72g00500, Zosma215g00170, Zosma25g00350, Zosma5g02050, Zosma96g00720, Zosma112g00600, Zosma69g01010, Zosma2g03190,
Zosma37g00560, Zosma198g00130, Zosma125g00220, Zosma55g00420, Zosma38g00960, Zosma93g00340, Zosma38g00630, Zosma81g01060, Zosma226g00190, Zosma170g00360, Zosma22g01310, Zosma48g00190, Zosma25g00300, Zosma17g00130, Zosma1g03520, Zosma180g00060, Zosma123g00720, Zosma18g00540, Zosma309g00030, Zosma206g00070, Zosma166g00570, Zosma39g00280, Zosma252g00270, Zosma29g00680, Zosma55g00080,
Zosma81g00510, Zosma59g00280, Zosma64g00740, Zosma54g00850, Zosma91g00830, Zosma1g02030, Zosma3972g00010, Zosma375g00080, Zosma66g00150, Zosma782g00050, Zosma69g00850, Zosma310g00130, Zosma215g00220, Zosma351g00160, Zosma3g01480, Zosma161g00600, Zosma52g01170, Zosma179g00150, Zosma14g00870, Zosma52g01430, Zosma117g00650, Zosma150g00260, Zosma55g00410, Zosma207g00140, Zosma282g00080,
Zosma237g00090, Zosma148g00230, Zosma318g00120, Zosma16g00560, Zosma37g00170, Zosma82g00080, Zosma153g00310, Zosma82g00400, Zosma16g01710, Zosma52g00930, Zosma12g00170, Zosma563g00030, Zosma38g01300, Zosma15g01270, Zosma18g00100, Zosma180g00180, Zosma2g02270, Zosma14g01210, Zosma65g00610, Zosma90g00250, Zosma122g00030, Zosma216g00210, Zosma16g01570, Zosma165g00430, Zosma65g00360,
Zosma42g00040, Zosma6g02260, Zosma3g00620, Zosma189g00140, Zosma121g00220, Zosma129g00110, Zosma1430g00010, Zosma31g01350, Zosma222g00170, Zosma74g01120, Zosma107g00560, Zosma387g00030, Zosma23g00370, Zosma201g00060, Zosma237g00010, Zosma13g00900, Zosma213g00030, Zosma14g01100, Zosma162g00250, Zosma3g01660, Zosma10g00880, Zosma342g00020, Zosma97g00640, Zosma389g00130, Zosma46g00760,
Zosma24g00320, Zosma170g00040, Zosma258g00020, Zosma125g00150, Zosma160g00150, Zosma42g00700, Zosma199g00170, Zosma42g00990, Zosma7g01560, Zosma241g00410, Zosma200g00090, Zosma162g00700, Zosma121g00150, Zosma1g01480, Zosma14g00030, Zosma389g00090, Zosma3g00460, Zosma76g01020, Zosma100g00330, Zosma139g00140, Zosma67g00140, Zosma5g02910, Zosma14g00570, Zosma205g00160, Zosma56g00460,
Zosma32g00950, Zosma288g00100, Zosma5g01890, Zosma291g00170, Zosma62g00270, Zosma47g00070, Zosma5g00310, Zosma189g00400, Zosma78g00920, Zosma31g00720, Zosma239g00090, Zosma42g01020, Zosma105g00450, Zosma75g00600, Zosma1g00120, Zosma111g00380, Zosma372g00120, Zosma69g00160, Zosma87g00600, Zosma19g00260, Zosma85g00200, Zosma26g00230, Zosma198g00280, Zosma277g00060, Zosma126g00090,
Zosma22g00920, Zosma65g01050, Zosma20g00830, Zosma24g00780, Zosma123g00670, Zosma278g00070, Zosma98g00110, Zosma67g00030, Zosma29g00020, Zosma251g00370, Zosma782g00010, Zosma408g00090, Zosma78g00830, Zosma29g00060, Zosma16g00830, Zosma8g00980, Zosma23g00410, Zosma64g00490, Zosma273g00060, Zosma13g01300, Zosma72g00070, Zosma99g00350, Zosma31g01030, Zosma313g00170, Zosma159g00380,
Zosma203g00030, Zosma122g00250, Zosma425g00170, Zosma185g00490, Zosma11g00430, Zosma408g00140, Zosma137g00090, Zosma124g00100, Zosma354g00100, Zosma97g00650, Zosma129g00340, Zosma7g01550, Zosma178g00480, Zosma393g00090, Zosma192g00190, Zosma70g00820, Zosma376g00110, Zosma203g00060, Zosma18g00160, Zosma20g00400, Zosma38g01290, Zosma113g00050, Zosma9953g00010, Zosma69g00170, Zosma86g00100,
Zosma119g00110, Zosma28g00680, Zosma28g00470, Zosma33g00520, Zosma69g00380, Zosma68g00230, Zosma155g00130, Zosma124g00270, Zosma144g00350, Zosma202g00550, Zosma215g00240, Zosma44g01240, Zosma125g00710, Zosma97g00500, Zosma1g02070, Zosma64g00480, Zosma13g00820, Zosma15g00580, Zosma12g00180, Zosma72g00750, Zosma11g01250, Zosma1109g00010, Zosma54g00070, Zosma234g00180, Zosma74g00250,
Zosma86g00310, Zosma179g00230, Zosma253g00180, Zosma85g00780, Zosma53g00810, Zosma101g00300, Zosma216g00320, Zosma129g00100, Zosma120g00160, Zosma17g01210, Zosma323g00150, Zosma9971g00010, Zosma196g00480, Zosma10g00040, Zosma215g00320, Zosma2g00730, Zosma192g00410, Zosma170g00090, Zosma10g00170, Zosma1176g00020, Zosma37g00120, Zosma63g00200, Zosma26g00820, Zosma42g00480, Zosma136g00330,
Zosma72g00540, Zosma271g00050, Zosma189g00060, Zosma111g00140, Zosma85g01200, Zosma77g00070, Zosma241g00350, Zosma235g00130, Zosma133g00310, Zosma119g00120, Zosma40g00440, Zosma264g00020, Zosma93g00160, Zosma19g00390, Zosma15g00890, Zosma35g00530, Zosma17g00360, Zosma53g00800, Zosma56g00470, Zosma97g00780, Zosma85g00890, Zosma123g00410, Zosma44g00450, Zosma74g00820, Zosma19g00830,
Zosma376g00070, Zosma250g00120, Zosma181g00370, Zosma6g01370, Zosma47g00230, Zosma393g00100, Zosma162g00420, Zosma5g02030, Zosma82g00590, Zosma33g00490, Zosma35g00360, Zosma94g00470, Zosma93g00410, Zosma27g01330, Zosma177g00420, Zosma307g00120, Zosma40g00480, Zosma166g00280, Zosma81g00130, Zosma13g01270, Zosma29g01050, Zosma506g00060, Zosma397g00140, Zosma3g01960, Zosma3g01180,
Zosma234g00170, Zosma251g00120, Zosma215g00160, Zosma53g00850, Zosma179g00220, Zosma374g00100, Zosma147g00340, Zosma237g00190, Zosma183g00400, Zosma193g00290, Zosma21g00490, Zosma17g01240, Zosma99g00470, Zosma174g00080, Zosma5g00340, Zosma93g00760, Zosma201g00070, Zosma270g00200, Zosma1g00140, Zosma3g00920, Zosma113g00540, Zosma88g00480, Zosma84g00070, Zosma1g00440, Zosma22g01220,
Zosma79g00460, Zosma2g02080, Zosma90g00300, Zosma44g00750, Zosma87g00680, Zosma115g00040, Zosma2g00920, Zosma174g00330, Zosma323g00070, Zosma70g00620

Regulon: Zosma28g00430 targets
